A KEGG organism pathway
Organism: Drosophila sechellia (Eukaryotes > Animals > Insects > Diptera)
Derived from the reference map by orthology, which does not show that the pathway is active here.

Reaction sequence 1:
(1) Palmitoyl-CoA => 3-Dehydrosphinganine. Palmitoyl-CoA + L-Serine <=> 3-Dehydrosphinganine + CoA + CO2 (R01281, EC 2.3.1.50). Catalysed by serine palmitoyltransferase: Spt-I (6608947), lace (6611370).
(2) 3-Dehydrosphinganine => Sphinganine. Sphinganine + NADP+ <=> 3-Dehydrosphinganine + NADPH + H+ (R02978, EC 1.1.1.102). Catalysed by 3-dehydrosphinganine reductase: Kdsr (6619690).
(3) Sphinganine => Dihydroceramide. Acyl-CoA + Sphinganine <=> CoA + Dihydroceramide (R06517, EC 2.3.1.291). Catalysed by sphingoid base N-palmitoyltransferase: schlank (6612295).
(4) Dihydroceramide => N-Acylsphingosine. Dihydroceramide + 2 Ferrocytochrome b5 + Oxygen + 2 H+ <=> N-Acylsphingosine + 2 Ferricytochrome b5 + 2 H2O (R06519, EC 1.14.19.17). Catalysed by sphingolipid 4-desaturase/C4-monooxygenase: ifc (6613556).
(5) N-Acylsphingosine => Sphingosine. N-Acylsphingosine + H2O <=> Fatty acid + Sphingosine (R01494, EC 3.5.1.23). Catalysed by alkaline ceramidase: bwa (6614769); neutral ceramidase: CDase (6612869).

Further reactions:
  Dihydroceramide => Sphinganine. Dihydroceramide + H2O <=> Fatty acid + Sphinganine (R06518, EC 3.5.1.23). Catalysed by neutral ceramidase: CDase.
  Sphinganine 1-phosphate => Sphinganine. Sphinganine 1-phosphate + H2O <=> Sphinganine + Orthophosphate (R06520, EC 3.1.3.4). Catalysed by phospholipid phosphatase: wun (6608348), wun2 (6608349), laza (6616556), 6616557, 6616558, 6616559, 6616560.
  Phytoceramide => Phytosphingosine. Phytoceramide + H2O <=> Fatty acid + Phytosphingosine (R06528, EC 3.5.1.23). Catalysed by neutral ceramidase: CDase.
  N-Acylsphingosine => Ceramide 1-phosphate. ATP + N-Acylsphingosine <=> ADP + Ceramide 1-phosphate (R01495, EC 2.7.1.138). Catalysed by ceramide kinase: Cerk (6613931).
  Ceramide 1-phosphate => N-Acylsphingosine. Ceramide 1-phosphate + H2O <=> N-Acylsphingosine + Orthophosphate (R06522, EC 3.1.3.4). Catalysed by phospholipid phosphatase: wun, wun2, laza, 6616557, 6616558, 6616559, 6616560.
  N-Acylsphingosine => Ceramide phosphoethanolamine. CDP-ethanolamine + N-Acylsphingosine <=> CMP + Ceramide phosphoethanolamine (R01503, EC 2.7.8.48). Catalysed by ceramide phosphoethanolamine synthase: Cpes (6615787).
  Sphingomyelin => N-Acylsphingosine. Sphingomyelin + H2O <=> N-Acylsphingosine + Choline phosphate (R02541, EC 3.1.4.12). Catalysed by sphingomyelin phosphodiesterase: 6618785; sphingomyelin phosphodiesterase 2: nSMase (116800944); sphingomyelin phosphodiesterase 4: 6606761.
  N-Acylsphingosine => Ceramide phosphoethanolamine. Phosphatidylethanolamine + N-Acylsphingosine <=> Ceramide phosphoethanolamine + 1,2-Diacyl-sn-glycerol (R13541, EC 2.7.8.48). Catalysed by ceramide phosphoethanolamine synthase / phosphatidylethanolamine phospholipase C: SMSr (6611138).
  Sphingosine => N-Acylsphingosine. Acyl-CoA + Sphingosine <=> CoA + N-Acylsphingosine (R01496, EC 2.3.1.291). Catalysed by sphingoid base N-palmitoyltransferase: schlank.
  Sphingosine 1-phosphate => Sphingosine. Sphingosine 1-phosphate + H2O <=> Sphingosine + Orthophosphate (R06521, EC 3.1.3.4). Catalysed by phospholipid phosphatase: wun, wun2, laza, 6616557, 6616558, 6616559, 6616560.

This pathway is Sphingolipid metabolism - Drosophila sechellia.
KEGG pathway dse00600
Class: Metabolism > Lipid metabolism

Modules complete in this genome:
  Sphingosine biosynthesis (M00099)
  Sphingosine degradation (M00100)
  Ceramide biosynthesis (M00094)
